MapMan bin: Vesicle trafficking > post-Golgi trafficking > vesicle tethering > GARP/EARP complexes > component VPS52/POK
Species: Durio zibethinus
Database: MapMan bin assignment (PLAZA 5.0)
Identifier: 22.3.4.8.2
Parent bin: Vesicle trafficking > post-Golgi trafficking > vesicle tethering > GARP/EARP complexes

Genes assigned to this bin (1):
- Duzib177G1138
